Organism: Methylophaga sulfidovorans. Proteins placed by automatic annotation (unreviewed entries).

Sub-pathway: protein N(6)-(lipoyl)lysine from octanoyl-[acyl-carrier-protein]
Step 1 of 2: lipoyl(octanoyl) transferase (EC 2.3.1.181). Genes: lipB (SAMN04488079_11734, A0A1I4B4U6)
  octanoyl-[ACP] + L-lysyl-[protein] = N(6)-octanoyl-L-lysyl-[protein] + holo-[ACP] + H(+) [RHEA:17665]
Step 2 of 2: lipoyl synthase (EC 2.8.1.8). Genes: lipA (SAMN04488079_11735, A0A1I4B6U1)
  [[Fe-S] cluster scaffold protein carrying a second [4Fe-4S](2+) cluster] + N(6)-octanoyl-L-lysyl-[protein] + 2 oxidized [2Fe-2S]-[ferredoxin] + 2 S-adenosyl-L-methionine + 4 H(+) = [[Fe-S] cluster scaffold protein] + N(6)-[(R)-dihydrolipoyl]-L-lysyl-[protein] + 4 Fe(3+) + 2 hydrogen sulfide + 2 5'-deoxyadenosine + 2 L-methionine + 2 reduced [2Fe-2S]-[ferredoxin] [RHEA:16585]

Pathway: protein lipoylation via endogenous pathway (protein modification) in Methylophaga sulfidovorans.
